Malonyl-CoA biosynthesis in Cupriavidus alkaliphilus

Class: Lipid metabolism. Proteins placed by automatic annotation (unreviewed entries).

Sub-pathway: malonyl-CoA from acetyl-CoA
Step 1 of 1: biotin carboxylase (EC 6.3.4.14). Genes: FHX61_000119 (A0A7W4YNK4)
  N(6)-biotinyl-L-lysyl-[protein] + hydrogencarbonate + ATP = N(6)-carboxybiotinyl-L-lysyl-[protein] + ADP + phosphate + H(+) [RHEA:13501]
Step 1 of 1: acetyl-CoA carboxytransferase (EC 2.1.3.15). Genes: accD (FHX61_000741, A0A7W4V6V1), accA (FHX61_002809, A0A7W4VAP9)
  N(6)-carboxybiotinyl-L-lysyl-[protein] + acetyl-CoA = N(6)-biotinyl-L-lysyl-[protein] + malonyl-CoA [RHEA:54728]

Not placed at a step:
Other members. Genes: FHX61_001869 (A0A7W4V8W3), FHX61_000343 (A0A7W4YPU0)
